malignant renovascular hypertension
Mus musculus, Rat Genome Database disease ontology annotations

Identifier: DOID:13730
Parent terms: is a malignant hypertensive renal disease; is a malignant secondary hypertension
Evidence codes: ISO sequence orthology

Genes annotated directly (3):
- Slc9a3 (solute carrier family 9 (sodium/hydrogen exchanger), member 3): treatment, ISO PMID:23402556; ISO PMID:24622516
- Prkg2 (protein kinase, cGMP-dependent, type II): treatment, ISO PMID:23402556
- Nherf1 (NHERF family PDZ scaffold protein 1): treatment, ISO PMID:23402556
